Glycolysis in Kaistella flava (ex Peng et al. 2021)

Class: Carbohydrate degradation. Proteins placed by automatic annotation (unreviewed entries).

Sub-pathway: D-glyceraldehyde 3-phosphate and glycerone phosphate from D-glucose
Step 2 of 4: glucose-6-phosphate isomerase (EC 5.3.1.9). Genes: pgi (Q73A0000_13350, A0A7M2YCT5), pgi (Q73A0000_16470, A0A7M2YDE5)
  alpha-D-glucose 6-phosphate = beta-D-fructose 6-phosphate [RHEA:11816]
Step 3 of 4: 6-phosphofructokinase (EC 2.7.1.11). Genes: pfkA (Q73A0000_00425, A0A7M2Y3W8)
  beta-D-fructose 6-phosphate + ATP = beta-D-fructose 1,6-bisphosphate + ADP + H(+) [RHEA:16109]
Step 4 of 4: fructose-bisphosphate aldolase (EC 4.1.2.13). Genes: fbaA (Q73A0000_12910, A0A7M2YAJ9), Q73A0000_16375 (A0A7M2YCN5)
  beta-D-fructose 1,6-bisphosphate = D-glyceraldehyde 3-phosphate + dihydroxyacetone phosphate [RHEA:14729]

Sub-pathway: D-glyceraldehyde 3-phosphate from glycerone phosphate
Step 1 of 1: triose-phosphate isomerase (EC 5.3.1.1). Genes: tpiA (Q73A0000_02595, A0A7M2Y6M2)
  D-glyceraldehyde 3-phosphate = dihydroxyacetone phosphate [RHEA:18585]

Sub-pathway: pyruvate from D-glyceraldehyde 3-phosphate
Step 2 of 5: phosphoglycerate kinase (EC 2.7.2.3). Genes: pgk (Q73A0000_12430, A0A7M2YAH5)
  (2R)-3-phosphoglycerate + ATP = (2R)-3-phospho-glyceroyl phosphate + ADP [RHEA:14801]
Step 3 of 5: phosphoglycerate mutase (2,3-diphosphoglycerate-dependent) (EC 5.4.2.11); phosphoglycerate mutase (2,3-diphosphoglycerate-independent) (EC 5.4.2.12). Genes: gpmI (Q73A0000_03165, A0A7M2Y5H9)
  (2R)-2-phosphoglycerate = (2R)-3-phosphoglycerate [RHEA:15901]
Step 4 of 5: phosphopyruvate hydratase (EC 4.2.1.11). Genes: eno (Q73A0000_14410, A0A7M2YCV0)
  (2R)-2-phosphoglycerate = phosphoenolpyruvate + H2O [RHEA:10164]
Step 5 of 5: pyruvate kinase (EC 2.7.1.40). Genes: pyk (Q73A0000_14055, A0A7M2YCP7)
  pyruvate + ATP = phosphoenolpyruvate + ADP + H(+) [RHEA:18157]
